Organism: Rattus norvegicus (translated from human by orthology)

Regulation collected from pathway and interaction resources:
- Nr0b2 (Nuclear receptor subfamily 0 group B member 2) activates [this gene product] [BioGRID, HINT, HPRD, HuRI, Lit-BM-17, SignaLink3; PMID 21459093, 14963109, 20516075, 11705994, 23331499]
- A6IPW7 activates [this gene product] [HuRI, InnateDB, SignaLink3; PMID 25416956, 15604093, 16314306, 23331499]
- Signalling regulators without a cited paper, each inhibits [this gene product]: Esr1 [Wang]
- Nr0b2 (Nuclear receptor subfamily 0 group B member 2) represses transcription of [this gene product] [GEREDB, SIGNOR; PMID 11705994, 19721712]
- A0A8I6A306 induces transcription of [this gene product] [TRRUST; PMID 19690166]
- A6IPW7 represses transcription of [this gene product] [GEREDB, TRRUST, DoRothEA confidence D; PMID 16314306]
- Phosphorylation at Ser179 by Akt1 [PhosphoSite]
- Binding partners, no direction known: A0A8I6APA0 [HINT, HPRD, Lit-BM-17; PMID 11864604, 15161930, 15604093]; A6JL20 [HINT, HPRD, HuRI, Lit-BM-17; PMID 16439465, 16990259, 15604093]; Esrra [BioGRID, HINT, HPRD, HuRI, Lit-BM-17; PMID 17488637, 18673300, 33961781, 15604093, 17157980]; [this gene product] [HINT, HuRI, Lit-BM-17; PMID 11864604, 12180985, 15161930, 16307879, 16990259, 30657313, 31010838, 32758860, 36944284]; Pnrc2 [HINT, HPRD, HuRI, Lit-BM-17; PMID 14651967, 15604093]; Ppargc1a [BioGRID, DOMINO, HINT, HPRD, HuRI, IntAct, Lit-BM-17, SPIKE; PMID 15821111, 19171140, 18063693, 19914244, 12181319, 12470660]; Ppargc1b [HINT, HPRD, IntAct; PMID 33961781, 12470660, 20211142]; Prox1 [HINT, HPRD; PMID 33961781, 15604093]; Psmc5 [HuRI, IntAct; PMID 32296183, 38225382]

Target: Esrrg
Identifier: P62510
Protein name: Estrogen-related receptor gamma